Protein sumoylation in Cudoniella acicularis

Class: Protein modification. Proteins placed by automatic annotation (unreviewed entries).

Other members. Genes: G7Y89_g3509 (A0A8H4RSJ8), G7Y89_g11199 (A0A8H4VYH5)
